Path2Models BMID000000142661: Biosynthesis of unsaturated fatty acids
Organism: Erwinia sp. (strain Ejp617)
9 reactions and 10 genes.
The model assigns no subsystems; reactions are grouped by the KEGG pathway of their KEGG reaction, so a group may be only a fragment of its pathway. Arrows are two-way because the pipeline did not curate directions.

1. R07764, EC 4.2.1.134
   H2O + (2E)-Octadecenoyl-[acp] <-> 3-Hydroxyoctadecanoyl-[acp]  (intracellular)
   Genes: EJP617_02080
   KEGG R07764

2. R07763, EC 1.1.1.100
   H(+) + 3-Oxostearoyl-[acp] + NADPH <-> 3-Hydroxyoctadecanoyl-[acp] + NADP(+)  (intracellular)
   Genes: EJP617_25750
   KEGG R07763

3. R07759, EC 1.1.1.-, 1.1.1.211, 1.1.1.330
   H(+) + 3-oxooctadecanoyl-CoA(4-) + NADPH <-> 3-hydroxyoctadecanoyl-CoA(4-) + NADP(+)  (intracellular)
   Genes: EJP617_25750
   KEGG R07759

4. R07762, EC 2.3.1.179, 2.3.1.199, 2.3.1.41
   CO(2) + 3-Oxostearoyl-[acp] + holo-[acyl-carrier protein] <-> carboxyacetyl-[acyl-carrier protein] + palmitoyl-[acyl-carrier protein]  (intracellular)
   Genes: EJP617_25770 or EJP617_34770
   KEGG R07762

5. R07951, EC 4.2.1.-
   H2O + (2E,6Z,9Z,12Z,15Z,18Z)-Tetracosahexa-2,6,9,12,15,18-enoyl-CoA <-> (6Z,9Z,12Z,15Z,18Z)-3-Hydroxytetracosapenta-6,9,12,15,18-enoyl-CoA  (intracellular)
   Genes: EJP617_14310 or EJP617_34880
   KEGG R07951

6. Palmitoyl-CoA hydrolase, EC 3.1.2.2, 3.1.2.22
   H2O + palmitoyl-CoA <-> H(+) + palmitate + CoA  (intracellular)
   Genes: EJP617_30300 or EJP617_21270 or EJP617_21720 or EJP617_30870
   KEGG R01274

7. Stearoyl-CoA hydrolase, EC 3.1.2.2, 3.1.2.20
   H2O + stearoyl-CoA(4-) <-> H(+) + CoA + stearate  (intracellular)
   Genes: EJP617_21270 or EJP617_21720
   KEGG R08174

8. Oleoyl-CoA hydrolase, EC 3.1.2.-, 3.1.2.2, 3.1.2.20
   H2O + oleoyl-CoA(4-) <-> H(+) + CoA + oleate  (intracellular)
   Genes: EJP617_21270 or EJP617_21720
   KEGG R08176

9. R07935, EC 4.2.1.-, 4.2.1.74
   H2O + (2E,6Z,9Z,12Z,15Z,18Z,21Z)-Tetracosahepta-2,6,9,12,15,18,21-enoyl- CoA <-> (6Z,9Z,12Z,15Z,18Z,21Z)-3-Hydroxytetracosahexa-6,9,12,15,18,21- enoyl-CoA  (intracellular)
   Genes: EJP617_14310 or EJP617_34880
   KEGG R07935

Genes: EJP617_02080, EJP617_25770, EJP617_34770, EJP617_25750, EJP617_14310, EJP617_34880, EJP617_30300, EJP617_21270, EJP617_21720, EJP617_30870